Transport, Inner Membrane in Methylovorus glucosotrophus SIP3-4
Subsystem of KBase model GCF_000023745.1, a genome-scale metabolic model of Methylovorus glucosotrophus SIP3-4. It holds 27 reactions and 17 genes.
The model file names no subsystems; reactions are grouped by the subsystem or pathway that their identifiers have in BiGG, VMH, KEGG or MetaCyc, so a group may be only a fragment of its pathway.

- H2O [cytosol] + ATP [cytosol] + Cbl [extracellular space] → ADP [cytosol] + Phosphate [cytosol] + H+ [cytosol] + Cbl [cytosol]. Cob(1)alamin transport via ABC system (EC 3.6.3.33), encoded by MSIP34_RS00820 and MSIP34_RS09925.
- Phosphoenolpyruvate [cytosol] + GLUM [extracellular space] ⇌ Pyruvate [cytosol] + D-Glucosamine phosphate [cytosol]. D-glucosamine transport via PEP:Pyr PTS, encoded by MSIP34_RS01035.
- Phosphoenolpyruvate [cytosol] + D-Fructose [extracellular space] ⇌ Pyruvate [cytosol] + D-fructose-1-phosphate [cytosol]. D-fructose transport via PEP:Pyr PTS, encoded by MSIP34_RS01035.
- Phosphoenolpyruvate [cytosol] + D-Mannitol [extracellular space] ⇌ Pyruvate [cytosol] + D-mannitol-1-phosphate [cytosol]. mannitol transport via PEP:Pyr PTS, encoded by MSIP34_RS01035.
- Phosphoenolpyruvate [cytosol] + Maltose [extracellular space] ⇌ Pyruvate [cytosol] + maltose-6-phosphate [cytosol]. maltose transport via PEP:Pyr PTS, encoded by MSIP34_RS01035.
- Phosphoenolpyruvate [cytosol] + Sucrose [extracellular space] ⇌ Pyruvate [cytosol] + 6-Phosphosucrose [cytosol]. sucrose transport via PEP:Pyr PTS, encoded by MSIP34_RS01035.
- Phosphoenolpyruvate [cytosol] + Dulcose [extracellular space] ⇌ Pyruvate [cytosol] + Galactitol 1-phosphate [cytosol]. Galactitol transport via PEP:Pyr PTS, encoded by MSIP34_RS01035.
- Phosphoenolpyruvate [cytosol] + N-Acetyl-D-glucosamine [extracellular space] ⇌ Pyruvate [cytosol] + N-Acetyl-D-glucosamine 6-phosphate [cytosol]. N-Acetyl-D-glucosamine transport via PEP:Pyr PTS, encoded by MSIP34_RS01035.
- Phosphoenolpyruvate [cytosol] + Ursin [extracellular space] ⇌ Pyruvate [cytosol] + Arbutin-6P [cytosol]. arbutin transport via PEP:Pyr PTS, encoded by MSIP34_RS01035.
- Phosphoenolpyruvate [cytosol] + Sorbitol [extracellular space] ⇌ Pyruvate [cytosol] + Sorbitol 6-phosphate [cytosol]. D-sorbitol transport via PEP:Pyr PTS, encoded by MSIP34_RS01035.
- Phosphoenolpyruvate [cytosol] + D-Mannose [extracellular space] ⇌ Pyruvate [cytosol] + D-mannose-6-phosphate [cytosol]. D-mannose transport via PEP:Pyr PTS, encoded by MSIP34_RS01035.
- D-Glucose [extracellular space] + Phosphoenolpyruvate [cytosol] ⇌ Pyruvate [cytosol] + D-glucose-6-phosphate [cytosol]. D-glucose transport via PEP:Pyr PTS, encoded by MSIP34_RS01035.
- Phosphoenolpyruvate [cytosol] + TRHL [extracellular space] ⇌ Pyruvate [cytosol] + Trehalose 6-phosphate [cytosol]. trehalose transport via PEP:Pyr PTS, encoded by MSIP34_RS01035.
- L-Glutamate [extracellular space] + Na+ [extracellular space] ⇌ L-Glutamate [cytosol] + Na+ [cytosol]. Na+/glutamate symport, encoded by MSIP34_RS01180.
- H2O [cytosol] + ATP [cytosol] + L-Leucine [extracellular space] → ADP [cytosol] + Phosphate [cytosol] + H+ [cytosol] + L-Leucine [cytosol]. nonpolar-amino-acid-transporting ATPase (EC 3.6.3.22), encoded by MSIP34_RS09815 or MSIP34_RS09825 or MSIP34_RS09835 or MSIP34_RS09830.
- H+ [extracellular space] + L-Arabinose [extracellular space] ⇌ H+ [cytosol] + L-Arabinose [cytosol]. L-arabinose transport via proton symport, encoded by MSIP34_RS10940.
- H2O [cytosol] + ATP [cytosol] + ethanesulfonate [extracellular space] → ADP [cytosol] + Phosphate [cytosol] + H+ [cytosol] + ethanesulfonate [cytosol]. ethanesulfonate transport via ABC system, encoded by MSIP34_RS00530 and MSIP34_RS00575 and MSIP34_RS00550 and MSIP34_RS00570 and MSIP34_RS00545.
- H2O [cytosol] + ATP [cytosol] + Taurine [extracellular space] → ADP [cytosol] + Phosphate [cytosol] + H+ [cytosol] + Taurine [cytosol]. ATP phosphohydrolase (taurine-importing) (EC 3.6.3.36, 3.A.1.17.-), encoded by (MSIP34_RS00530 and MSIP34_RS00575 and MSIP34_RS00550 and MSIP34_RS00570 and MSIP34_RS00545) or MSIP34_RS13245.
- H+ [extracellular space] + Xylose [extracellular space] ⇌ H+ [cytosol] + Xylose [cytosol]. D-xylose transport in via proton symport, encoded by MSIP34_RS10940.
- H+ [extracellular space] + Galactose [extracellular space] ⇌ H+ [cytosol] + Galactose [cytosol]. D-galactose transport in via proton symport, encoded by MSIP34_RS10940.
- H2O [cytosol] + ATP [cytosol] + Isethionate [extracellular space] → ADP [cytosol] + Phosphate [cytosol] + H+ [cytosol] + Isethionate [cytosol]. Isethionate transport via ABC system, encoded by MSIP34_RS00530 and MSIP34_RS00575 and MSIP34_RS00550 and MSIP34_RS00570 and MSIP34_RS00545.
- H2O [cytosol] + ATP [cytosol] + butanesulfonate [extracellular space] → ADP [cytosol] + Phosphate [cytosol] + H+ [cytosol] + butanesulfonate [cytosol]. butanesulfonate transport via ABC system, encoded by MSIP34_RS00530 and MSIP34_RS00575 and MSIP34_RS00550 and MSIP34_RS00570 and MSIP34_RS00545.
- Mn2+ [extracellular space] + H+ [extracellular space] → Mn2+ [cytosol] + H+ [cytosol]. manganese transport in via proton symport (EC 2.A.55.-.-), encoded by MSIP34_RS02440 and MSIP34_RS10000.
- H2O [cytosol] + ATP [cytosol] + Sulfoacetate [extracellular space] → ADP [cytosol] + Phosphate [cytosol] + H+ [cytosol] + Sulfoacetate [cytosol]. sulfoacetate transport via ABC system, encoded by MSIP34_RS00530 and MSIP34_RS00575 and MSIP34_RS00550 and MSIP34_RS00570 and MSIP34_RS00545.
- H2O [cytosol] + ATP [cytosol] + L-Isoleucine [extracellular space] → ADP [cytosol] + Phosphate [cytosol] + H+ [cytosol] + L-Isoleucine [cytosol]. nonpolar-amino-acid-transporting ATPase (EC 3.6.3.22), encoded by MSIP34_RS09815 or MSIP34_RS09825 or MSIP34_RS09835 or MSIP34_RS09830.
- H2O [cytosol] + ATP [cytosol] + methanesulfonate [extracellular space] → ADP [cytosol] + Phosphate [cytosol] + H+ [cytosol] + methanesulfonate [cytosol]. methanesulfonate transport via ABC system, encoded by MSIP34_RS00530 and MSIP34_RS00575 and MSIP34_RS00550 and MSIP34_RS00570 and MSIP34_RS00545.
- H2O [cytosol] + ATP [cytosol] + L-Valine [extracellular space] → ADP [cytosol] + Phosphate [cytosol] + H+ [cytosol] + L-Valine [cytosol]. nonpolar-amino-acid-transporting ATPase (EC 3.6.3.22), encoded by MSIP34_RS09815 or MSIP34_RS09825 or MSIP34_RS09835 or MSIP34_RS09830.